A KEGG organism pathway
Organism: Streptomyces pratensis (Prokaryotes > Bacteria > Actinomycetota > Streptomyces)
Genes are placed on KEGG's reference pathway by orthology. The organism may not use every step.

[Genes]
* Sfla_2503: preprotein translocase, SecY subunit [K03076]
* Sfla_2541: preprotein translocase, SecE subunit [K03073]
* Sfla_4882: preprotein translocase, SecG subunit [K03075]
* Sfla_5348: protein-export membrane protein SecD [K03072]
* Sfla_5349: protein-export membrane protein SecF [K03074]
* Sfla_0862: protein-export membrane protein SecD [K12257]
* Sfla_5347: preprotein translocase, YajC subunit [K03210]
* Sfla_3175: membrane protein insertase, YidC/Oxa1 family [K03217]
* Sfla_4055: membrane protein insertase, YidC/Oxa1 family [K03217]
* Sfla_3902: preprotein translocase, SecA subunit [K03070; EC 7.4.2.8]
* Sfla_1712: signal recognition particle protein [K03106; EC 3.6.5.4]
* ffs (Sfla_R0034): SRP RNA; RNA component of signal recognition particle [K01983]
* Sfla_1718: signal recognition particle-docking protein FtsY [K03110]
* Sfla_4690: putative ion transporting ATPase [K01551; EC 7.3.2.7, 7.3.-.-]
* Sfla_5510: twin-arginine translocation protein, TatA/E family subunit [K03116]
* Sfla_5203: twin-arginine translocation protein, TatA/E family subunit [K03116]
* Sfla_0514: twin-arginine translocation protein, TatA/E family subunit [K03116]
* Sfla_2146: sec-independent translocase [K03117]
* Sfla_5507: sec-independent translocase [K03117]
* Sfla_5204: Sec-independent protein translocase, TatC subunit [K03118]
* Sfla_1701: signal peptidase I [K03100; EC 3.4.21.89]
* Sfla_1702: signal peptidase I [K03100; EC 3.4.21.89]
* Sfla_1703: signal peptidase I [K03100; EC 3.4.21.89]
* Sfla_1704: signal peptidase I [K03100; EC 3.4.21.89]
* Sfla_4746: lipoprotein signal peptidase [K03101; EC 3.4.23.36]

This pathway is Protein export - Streptomyces pratensis.
KEGG pathway sfa03060
Class: Genetic Information Processing > Folding, sorting and degradation
